Propanoate degradation in Streptomyces roseirectus

Class: Organic acid metabolism. Proteins placed by automatic annotation (unreviewed entries).

Member: aconitate hydratase (EC 4.2.1.3). Genes: acnA (IAG44_09200, A0A7H0I9Y5)
  citrate = D-threo-isocitrate [RHEA:10336]
Member: 3-isopropylmalate dehydratase (EC 4.2.1.33). Genes: leuC (IAG44_11255, A0A7H0IB08)
  (2R,3S)-3-isopropylmalate = (2S)-2-isopropylmalate [RHEA:32287]
